L-proline degradation into L-glutamate in Acetobacter nitrogenifigens DSM 23921 = NBRC 105050

Class: Amino-acid degradation. Proteins placed by automatic annotation (unreviewed entries).

Sub-pathway: L-glutamate from L-proline
Step 2 of 2: L-glutamate gamma-semialdehyde dehydrogenase (EC 1.2.1.88); proline dehydrogenase (EC 1.5.5.2). Genes: putA (ANI02nite_07530, A0A511X7F2)
  L-glutamate 5-semialdehyde + NAD(+) + H2O = L-glutamate + NADH + 2 H(+) [RHEA:30235]
  L-proline + a quinone = (S)-1-pyrroline-5-carboxylate + a quinol + H(+) [RHEA:23784]
